lipid metabolism > FA synthesis and FA elongation > enoyl ACP reductase
Eucalyptus grandis, MapMan bin assignment (MapMan 3, Phytozome 201)

Identifier: 11.1.6
Parent bin: lipid metabolism > FA synthesis and FA elongation

Genes assigned to this bin (1):
- LOC104432956 (enoyl-[acyl-carrier-protein] reductase [NADH], chloroplastic)
